Organism: Mesorhizobium metallidurans STM 2683. Proteins placed by automatic annotation (unreviewed entries).

Sub-pathway: L-tryptophan from chorismate
Step 1 of 5: anthranilate synthase (EC 4.1.3.27). Genes: trpE(G (MESS2_800008, M5EYH0)
  chorismate + L-glutamine = anthranilate + pyruvate + L-glutamate + H(+) [RHEA:21732]
Step 2 of 5: anthranilate phosphoribosyltransferase (EC 2.4.2.18). Genes: trpD (MESS2_450013, M5EQF0)
  N-(5-phospho-beta-D-ribosyl)anthranilate + diphosphate = 5-phospho-alpha-D-ribose 1-diphosphate + anthranilate [RHEA:11768]
Step 3 of 5: phosphoribosylanthranilate isomerase (EC 5.3.1.24). Genes: trpF (MESS2_1130030, M5EHR3)
  N-(5-phospho-beta-D-ribosyl)anthranilate = 1-(2-carboxyphenylamino)-1-deoxy-D-ribulose 5-phosphate [RHEA:21540]
Step 4 of 5: indole-3-glycerol-phosphate synthase (EC 4.1.1.48). Genes: trpC (MESS2_450014, M5ESK2)
  1-(2-carboxyphenylamino)-1-deoxy-D-ribulose 5-phosphate + H(+) = (1S,2R)-1-C-(indol-3-yl)glycerol 3-phosphate + CO2 + H2O [RHEA:23476]
Step 5 of 5: tryptophan synthase (EC 4.2.1.20). Genes: trpA (MESS2_1130032, M5EHF1), trpB (MESS2_1130031, M5EVU4)
  (1S,2R)-1-C-(indol-3-yl)glycerol 3-phosphate + L-serine = D-glyceraldehyde 3-phosphate + L-tryptophan + H2O [RHEA:10532]

Pathway: L-tryptophan biosynthesis (amino-acid biosynthesis) in Mesorhizobium metallidurans STM 2683.
